# Arachidonic acid metabolism - Papilio polytes (common Mormon)
KEGG pathway ppot00590
Organism: Papilio polytes (common Mormon) (Eukaryotes > Animals > Insects > Lepidoptera)
Derived from the reference map by orthology, which does not show that the pathway is active here.
Class: Metabolism > Lipid metabolism

Reactions:
  Phosphatidylcholine <=> Arachidonate. Phosphatidylcholine + H2O <=> 1-Acyl-sn-glycero-3-phosphocholine + Arachidonate (R01317, EC 3.1.1.4). Catalysed by secretory phospholipase A2: 106102776, 106102902, 106103306, 106107748, 106110386, GXIVsPLA2 (106110740); phospholipase B1, membrane-associated: 106103538; calcium-independent phospholipase A2: iPLA2-VIA (106109842).
  Prostaglandin F2alpha => 15-Keto-prostaglandin F2alpha. Prostaglandin F2alpha + NAD+ <=> 15-Keto-prostaglandin F2alpha + NADH + H+ (R02683, EC 1.1.1.141). Catalysed by 15-hydroxyprostaglandin dehydrogenase (NAD): 106104387, 106104396, 106105144, 106105145, 106105146, 106109726, 106109734, 106109735, 106109779.
  Prostaglandin H2 <=> Prostaglandin E2 (R02265, EC 5.3.99.3). Catalysed by microsomal prostaglandin-E synthase 2: Su(P) (106102846); cytosolic prostaglandin-E synthase: 106104094, 106107863.
  Prostaglandin E2 => (5Z,13E)-11alpha-Hydroxy-9,15-dioxoprost-5,13-dienoate. Prostaglandin E2 + NAD+ <=> (5Z,13E)-11alpha-Hydroxy-9,15-dioxoprost-5,13-dienoate + NADH + H+ (R02580, EC 1.1.1.141). Catalysed by 15-hydroxyprostaglandin dehydrogenase (NAD): 106104387, 106104396, 106105144, 106105145, 106105146, 106109726, 106109734, 106109735, 106109779.
  (5Z,13E)-11alpha-Hydroxy-9,15-dioxoprost-5,13-dienoate => (5Z)-11alpha-Hydroxy-9,15-dioxoprostanoate. (5Z)-11alpha-Hydroxy-9,15-dioxoprostanoate + NAD+ <=> (5Z,13E)-11alpha-Hydroxy-9,15-dioxoprost-5,13-dienoate + NADH + H+ (R04556, EC 1.3.1.48). Catalysed by prostaglandin reductase 1: 106106964, 106107495, 106108464.
  (5Z,13E)-11alpha-Hydroxy-9,15-dioxoprost-5,13-dienoate => (5Z)-11alpha-Hydroxy-9,15-dioxoprostanoate. (5Z)-11alpha-Hydroxy-9,15-dioxoprostanoate + NADP+ <=> (5Z,13E)-11alpha-Hydroxy-9,15-dioxoprost-5,13-dienoate + NADPH + H+ (R04557, EC 1.3.1.48). Catalysed by prostaglandin reductase 1: 106106964, 106107495, 106108464.
  Prostaglandin E2 => Prostaglandin F2alpha. Prostaglandin F2alpha + NADP+ <=> Prostaglandin E2 + NADPH + H+ (R02581, EC 1.1.1.184, 1.1.1.189). Catalysed by carbonyl reductase 1: 106099829, 106102836, 106104444, 106105570, 106109991, 106109996, 106110052, 106110053, 106111299; carbonyl reductase 3: 106111411.
  Prostaglandin H2 <=> Prostaglandin D2 (R02266, EC 5.3.99.2). Catalysed by prostaglandin-H2 D-isomerase / glutathione transferase: 106106285, 106110783, 106110879, 106110880, 106110881.
  Prostaglandin H2 => Prostaglandin F2alpha. Thioredoxin + Prostaglandin H2 <=> Thioredoxin disulfide + Prostaglandin F2alpha (R09506, EC 1.11.1.20). Catalysed by prostamide/prostaglandin F2alpha synthase: 106108897.
  15(S)-HPETE => (15S)-15-Hydroxy-5,8,11-cis-13-trans-eicosatetraenoate. 2 Glutathione + 15(S)-HPETE <=> Glutathione disulfide + (15S)-15-Hydroxy-5,8,11-cis-13-trans-eicosatetraenoate + H2O (R07035, EC 1.11.1.12). Catalysed by phospholipid-hydroperoxide glutathione peroxidase: Gtpx (106100013).
  Leukotriene A4 => Leukotriene B4. Leukotriene A4 + H2O <=> Leukotriene B4 (R03057, EC 3.3.2.6). Catalysed by leukotriene-A4 hydrolase: 106102415.
  Leukotriene B4 => 12-Keto-leukotriene B4. Leukotriene B4 + NAD+ <=> 12-Keto-leukotriene B4 + H+ + NADH (R03863, EC 1.3.1.48). Catalysed by prostaglandin reductase 1: 106106964, 106107495, 106108464.
  Leukotriene B4 => 12-Keto-leukotriene B4. Leukotriene B4 + NADP+ <=> 12-Keto-leukotriene B4 + H+ + NADPH (R03864, EC 1.3.1.48). Catalysed by prostaglandin reductase 1: 106106964, 106107495, 106108464.
  Leukotriene C4 => Leukotriene D4. Leukotriene C4 + H2O <=> Leukotriene D4 + L-Glutamate (R09875, EC 3.4.19.14). Catalysed by gamma-glutamyltranspeptidase / glutathione hydrolase / leukotriene-C4 hydrolase: 106107590, 106108586.
  5(S)-HPETE => 5(S)-HETE. 2 Glutathione + 5(S)-HPETE <=> Glutathione disulfide + 5(S)-HETE + H2O (R07034, EC 1.11.1.12). Catalysed by phospholipid-hydroperoxide glutathione peroxidase: Gtpx.
  12(S)-HPETE => 12(S)-HETE. 2 Glutathione + 12(S)-HPETE <=> Glutathione disulfide + 12(S)-HETE + H2O (R13043, EC 1.11.1.12). Catalysed by phospholipid-hydroperoxide glutathione peroxidase: Gtpx.
